A KEGG organism pathway
Organism: Shewanella eurypsychrophilus (Prokaryotes > Bacteria > other Gammaproteobacteria > Shewanella)
Projected from a reference pathway through KEGG orthologs, so not all of it need apply to this organism.

Genes:
FM038_000230: 16S ribosomal RNA [K01977]
FM038_000250: 16S ribosomal RNA [K01977]
FM038_001500: 16S ribosomal RNA [K01977]
FM038_001515: 16S ribosomal RNA [K01977]
FM038_001850: 16S ribosomal RNA [K01977]
FM038_001885: 16S ribosomal RNA [K01977]
FM038_019065: 16S ribosomal RNA [K01977]
FM038_021100: 16S ribosomal RNA [K01977]
FM038_021115: 16S ribosomal RNA [K01977]
FM038_023820: 16S ribosomal RNA [K01977]
FM038_024165: 16S ribosomal RNA [K01977]
FM038_25690: 16S ribosomal RNA [K01977]
FM038_26015: 16S ribosomal RNA [K01977]
FM038_000235: 23S ribosomal RNA [K01980]
FM038_000255: 23S ribosomal RNA [K01980]
FM038_001505: 23S ribosomal RNA [K01980]
FM038_001520: 23S ribosomal RNA [K01980]
FM038_001865: 23S ribosomal RNA [K01980]
FM038_001890: 23S ribosomal RNA [K01980]
FM038_019060: 23S ribosomal RNA [K01980]
FM038_021095: 23S ribosomal RNA [K01980]
FM038_021110: 23S ribosomal RNA [K01980]
FM038_024150: 23S ribosomal RNA [K01980]
FM038_25675: 23S ribosomal RNA [K01980]
FM038_26005: 23S ribosomal RNA [K01980]
FM038_26010: 23S ribosomal RNA [K01980]
rrf (FM038_000240): 5S ribosomal RNA [K01985]
rrf (FM038_000260): 5S ribosomal RNA [K01985]
rrf (FM038_001510): 5S ribosomal RNA [K01985]
rrf (FM038_001525): 5S ribosomal RNA [K01985]
rrf (FM038_001870): 5S ribosomal RNA [K01985]
rrf (FM038_001880): 5S ribosomal RNA [K01985]
rrf (FM038_001895): 5S ribosomal RNA [K01985]
rrf (FM038_019055): 5S ribosomal RNA [K01985]
rrf (FM038_021090): 5S ribosomal RNA [K01985]
rrf (FM038_021105): 5S ribosomal RNA [K01985]
rrf (FM038_023810): 5S ribosomal RNA [K01985]
rrf (FM038_024145): 5S ribosomal RNA [K01985]
rrf (FM038_024970): 5S ribosomal RNA [K01985]
rrf (FM038_25670): 5S ribosomal RNA [K01985]
rpsA (FM038_012505): 30S ribosomal protein S1 [K02945]
rpsB (FM038_016870): 30S ribosomal protein S2 [K02967]
rpsC (FM038_024000): 30S ribosomal protein S3 [K02982]
rpsD (FM038_023910): 30S ribosomal protein S4 [K02986]
rpsE (FM038_023945): 30S ribosomal protein S5 [K02988]
rpsF (FM038_021500): 30S ribosomal protein S6 [K02990]
rpsG (FM038_024050): 30S ribosomal protein S7 [K02992]
rpsH (FM038_023960): 30S ribosomal protein S8 [K02994]
rpsI (FM038_021550): 30S ribosomal protein S9 [K02996]
rpsJ (FM038_024035): 30S ribosomal protein S10 [K02946]
rpsK (FM038_023915): 30S ribosomal protein S11 [K02948]
rpsL (FM038_024055): 30S ribosomal protein S12 [K02950]
rpsM (FM038_023920): 30S ribosomal protein S13 [K02952]
rpsN (FM038_023965): 30S ribosomal protein S14 [K02954]
rpsO (FM038_018510): 30S ribosomal protein S15 [K02956]
rpsP (FM038_005975): 30S ribosomal protein S16 [K02959]
rpsQ (FM038_023985): 30S ribosomal protein S17 [K02961]
rpsR (FM038_021490): 30S ribosomal protein S18 [K02963]
rpsS (FM038_024010): 30S ribosomal protein S19 [K02965]
rpsT (FM038_006155): 30S ribosomal protein S20 [K02968]
rpsU (FM038_005390): 30S ribosomal protein S21 [K02970]
rplA (FM038_024080): 50S ribosomal protein L1 [K02863]
rplB (FM038_024015): 50S ribosomal protein L2 [K02886]
rplC (FM038_024030): 50S ribosomal protein L3 [K02906]
rplD (FM038_024025): 50S ribosomal protein L4 [K02926]
rplE (FM038_023970): 50S ribosomal protein L5 [K02931]
rplF (FM038_023955): 50S ribosomal protein L6 [K02933]
rplI (FM038_021485): 50S ribosomal protein L9 [K02939]
rplJ (FM038_024075): 50S ribosomal protein L10 [K02864]
rplK (FM038_024085): 50S ribosomal protein L11 [K02867]
rplL (FM038_024070): 50S ribosomal protein L7/L12 [K02935]
rplM (FM038_021555): 50S ribosomal protein L13 [K02871]
rplN (FM038_023980): 50S ribosomal protein L14 [K02874]
rplO (FM038_023935): 50S ribosomal protein L15 [K02876]
rplP (FM038_023995): 50S ribosomal protein L16 [K02878]
rplQ (FM038_023900): 50S ribosomal protein L17 [K02879]
rplR (FM038_023950): 50S ribosomal protein L18 [K02881]
rplS (FM038_005990): 50S ribosomal protein L19 [K02884]
rplT (FM038_011745): 50S ribosomal protein L20 [K02887]
rplU (FM038_004790): 50S ribosomal protein L21 [K02888]
rplV (FM038_024005): 50S ribosomal protein L22 [K02890]
rplW (FM038_024020): 50S ribosomal protein L23 [K02892]
rplX (FM038_023975): 50S ribosomal protein L24 [K02895]
rplY (FM038_013595): 50S ribosomal protein L25 [K02897]
rpmA (FM038_004795): 50S ribosomal protein L27 [K02899]
rpmB (FM038_001680): 50S ribosomal protein L28 [K02902]
rpmC (FM038_023990): 50S ribosomal protein L29 [K02904]
rpmD (FM038_023940): 50S ribosomal protein L30 [K02907]
rpmE (FM038_022655): 50S ribosomal protein L31 [K02909]
rpmF (FM038_010120): 50S ribosomal protein L32 [K02911]
rpmG (FM038_001685): 50S ribosomal protein L33 [K02913]
rpmH (FM038_025265): 50S ribosomal protein L34 [K02914]
rpmI (FM038_011740): 50S ribosomal protein L35 [K02916]
rpmJ (FM038_023925): 50S ribosomal protein L36 [K02919]

The pathway described above: Ribosome - Shewanella eurypsychrophilus
KEGG pathway seur03010
Class: Genetic Information Processing > Translation
